A KEGG organism pathway
Organism: Arvicanthis niloticus (African grass rat) (Eukaryotes > Animals > Mammals > Rodents)
Genes are placed on KEGG's reference pathway by orthology. The organism may not use every step.

Interactions and regulation (reference wiring, genes placed by orthology)
Key: -> activation, -| inhibition, => induced expression, =| repressed expression, --- binding, -+- dissociation, ..> indirect effect, -/- lost interaction, ... state change.
[Protein]-N(epsilon)-(carboxymethyl)lysine/[Protein]-N(epsilon)-(carboxyethyl)lysine/[Protein]-pyrraline -> Olr1; Ager
Ager -> Hydrogen peroxide/Superoxide (indirect effect)
Ager -> the complex of Rac1 + Nox1/Cybb + Cyba + Ncf1 + Ncf2 + Ncf4 (indirect effect)
the complex of Rac1 + Nox1/Cybb + Cyba + Ncf1 + Ncf2 + Ncf4 -> Hydrogen peroxide/Superoxide
Hydrogen peroxide/Superoxide -> Src (indirect effect)
Src -> Rac1; Cdc42; Hras/Kras/Nras
Src -> Jak2 (indirect effect)
Jak2 -> Stat3 (phosphorylation)
Hras/Kras/Nras -> Mapk3/Mapk1; Mapk12 group (Mapk12, Mapk11, Mapk14, Mapk13)
Mapk12 group -> Nfkb1/Rela (indirect effect)
Nfkb1/Rela =| Nos3; Bcl2
Nfkb1/Rela -> Sele/117716615 [SELE]; Selp; Icam1; Vcam1; 117709856 [CCL2]/117711484 [CCL2]; Mmp9 group (Mmp9, 117699743 [MMP1], 117699745 [MMP1], 117699856 [MMP1], 143439570 [MMP1], 143439571 [MMP1], 143439703 [MMP1], 117699631 [MMP3], 143439704 [MMP3]); Fas; Il1b; Il6; Tnf
Mapk3/Mapk1 -> Nfkb1/Rela (indirect effect)
Cdc42 -> Map2k4/Map2k7; Map2k3/Map2k6
Map2k3/Map2k6 -> Mapk12 group (phosphorylation)
Map2k4/Map2k7 -> Mapk8/Mapk9 (phosphorylation)
Mapk8/Mapk9 -> Fos/Jun (phosphorylation)
Fos/Jun => 117709856 [CCL2]/117711484 [CCL2]; Icam1
Rac1 -> Map2k4/Map2k7; Map2k3/Map2k6
Olr1 -> Rock2
Olr1 --- Arhgef1
Olr1 -> Mapk8/Mapk9; Prkca; the complex of Rac1 + Nox1/Cybb + Cyba + Ncf1 + Ncf2 + Ncf4 (indirect effect)
Arhgef1 -> 117699743 [MMP1] group (117699743 [MMP1], 117699745 [MMP1], 117699856 [MMP1], 143439570 [MMP1], 143439571 [MMP1], 143439703 [MMP1]); Rhoa/117715446 [RHOA]
117699743 [MMP1] group -> Rhoa/117715446 [RHOA]
Rhoa/117715446 [RHOA] -> Rock2
Rock2 -| Nos3 (phosphorylation)
Prkca -> Pou2f3/Pou2f2/Pou2f1 (indirect effect)
Pou2f3/Pou2f2/Pou2f1 => Olr1; Cd40; Cd40lg
Pou2f3/Pou2f2/Pou2f1 =| 117698968 [CYP1A1] group (117698968 [CYP1A1], 117709291 [CYP2J], 117709292 [CYP2J], 117709294 [CYP2J], 117709295 [CYP2J], 117709296 [CYP2J], 117709297 [CYP2J], 117709298 [CYP2J], 117709299 [CYP2J])
Mapk8/Mapk9 -| Sod2 (indirect effect)
Pik3cb group (Pik3cb, Pik3ca, Pik3cd, Pik3r3, Pik3r2, Pik3r1) -> Phosphatidylinositol-3,4,5-trisphosphate
Phosphatidylinositol-3,4,5-trisphosphate -> Akt1/Akt2/Akt3
Akt1/Akt2/Akt3 -> Bcl2l1; Bcl2
Akt1/Akt2/Akt3 -> Nos3 (phosphorylation)
Akt1/Akt2/Akt3 -| Bax; Bad (phosphorylation)
Hspd1 group (Hspd1, Hspa8, Hspa6, Hspa1a, Hspa1l, Hspa2, Hspa4, Hsp90aa1, Hsp90ab1, Hsp90b1, 117693637 [groEL], 117700686 [groEL], 117705832 [HSPA1_6_8], 117724403 [HSPA1_6_8], 117724951 [HSPA1_6_8], 117694347 [HSP90A], 117695077 [HSP90A], 117721709 [HSP90A]) -> Tlr2
Tlr2 -> the complex of Myd88 + Tirap
Ncf1 -> Hydrogen peroxide/Superoxide (indirect effect)
Lbp --- Cd14
Cd14 -> Tlr4
Tlr4 -> the complex of Myd88 + Tirap; Ticam2
Ticam2 -> Ticam1
Ticam1 -> the complex of Traf3 + Mib2/Mib1
the complex of Traf3 + Mib2/Mib1 -> Tank
Tank -> the complex of Tbk1 + Ikbke
the complex of Tbk1 + Ikbke -> Irf7; Irf3 (phosphorylation)
Irf7 => Ifnb1 group (Ifnb1, 117708733 [IFNA], 117709002 [IFNA], 117709023 [IFNA], 117709053 [IFNA], 117709056 [IFNA], 117709071 [IFNA], 117709072 [IFNA], 117709075 [IFNA], 117709078 [IFNA], 117709079 [IFNA], 117709081 [IFNA], 117709083 [IFNA], 117709084 [IFNA], 117709085 [IFNA], 117709086 [IFNA], 117709102 [IFNA])
Irf3 => Ifnb1 group
Ly96 --- Tlr4
Myd88 -> the complex of Irak1 + Traf6 + Irak4
Traf6 -> the complex of Map3k7 + Tab1 + Tab2
Map3k7 -> Chuk group (Chuk, Ikbkb, Ikbkg, 117701914 [IKBKA]); Map2k3/Map2k6; Map2k4/Map2k7 (phosphorylation)
Chuk group phosphorylates Nfkbia
Nfkb1/Rela => Sele/117716615 [SELE]; Selp; Icam1; Vcam1; 117709856 [CCL2]/117711484 [CCL2]; Mmp9 group; Fas; Il1b; Il6; Tnf
Cd36 --- Lyn
Lyn -> Ptk2; Vav2/Vav1/Vav3
Vav2/Vav1/Vav3 -> Rac1
Rac1 -> the complex of Nox1/Cybb + Cyba + Ncf1 + Ncf2 + Ncf4
the complex of Pparg + Rxra/Rxrb/Rxrg => Cd36; Pparg
Tlr2/Tlr4/Tlr6 -> the complex of Myd88 + Tirap
Tlr2/Tlr4/Tlr6 -> Mapk3/Mapk1 (indirect effect)
Mapk3/Mapk1 -> Rap1a/Rap1b (indirect effect)
Rap1a/Rap1b -> Rac1
Olr1 -> the complex of Nox1/Cybb + Cyba + Ncf1 + Ncf2 + Ncf4 (indirect effect)
Cyba -> Hydrogen peroxide/Superoxide
Hydrogen peroxide/Superoxide -> Nfkb1/Rela (indirect effect)
Nfkb1/Rela => Ccl5; 117711305 [CCL3]; 117712876 [CXCL1_2_3]/117712987 [CXCL1_2_3]/117713027 [CXCL1_2_3]; Il12a/Il12b; Nlrp3; Olr1
Myd88 -> the complex of Irak1 + Traf6 + Irak4
Calcium cation -> Camk2g group (Camk2g, Camk2d, Camk2b, Camk2a)
Camk2g group -> Hydrogen peroxide (indirect effect)
Traf6 -> the complex of Map3k7 + Tab1 + Tab2
the complex of Map3k7 + Tab1 + Tab2 -> Chuk group (phosphorylation)
Nfkbia -+- Nfkb1/Rela
Hspa5 -| Atf6; Eif2ak3; Ern1
Ern1 -> Traf2
Traf2 -> Map3k7; Map3k5; Xbp1
Map3k5 -> Mapk8/Mapk9 (phosphorylation)
Map3k7 -> Nfkb1/Rela (indirect effect)
Eif2ak3 -> Eif2s1
Eif2s1 -> Atf4
Atf4 => Ddit3
Ddit3 => Ero1a
Ero1a -> Itpr1 (indirect effect)
Nlrp3 --- 117713791 [PYCARD]
117713791 [PYCARD] --- Casp1/117699845 [CASP1]
Casp1/117699845 [CASP1] -> Casp1/117699845 [CASP1]
Casp1/117699845 [CASP1] -> Il1b
Tnfsf10 -> 117704975 [TNFRSF10A_B]
117704975 [TNFRSF10A_B] -> Casp8 (indirect effect)
Casp8 -> Bid; Casp6; Casp3; Casp7
Vldlr -> Pik3cb group
Phosphatidylinositol-3,4,5-trisphosphate -> Pdpk1; Plcb4 group (Plcb4, Plcb1, Plcb2, Plcb3, Plcg1)
Plcb4 group -> D-myo-Inositol 1,4,5-trisphosphate
Pdpk1 -> Akt1/Akt2/Akt3
Akt1/Akt2/Akt3 -| Gsk3b (phosphorylation)
Gsk3b -| Nfatc1/Nfatc2/Nfatc3 (phosphorylation)
Calcium cation --- Calm1 group (Calm1, Calml4, Calm3, Calml3, Calml5, Calm2, 117715216 [CALM], 117722538 [CALM])
Calm1 group -> Ppp3cb group (Ppp3cb, Ppp3cc, Ppp3ca, Ppp3r2, Ppp3r1, 117701820 [PPP3R])
Ppp3cb group -> Nfatc1/Nfatc2/Nfatc3 (dephosphorylation)
Tnf -> Tnfrsf1a
Tnfrsf1a -> Casp8 (indirect effect)
Faslg -> Fas
Fas -> Casp8 (indirect effect)
Olr1 -| Bcl2 (indirect effect)
Olr1 => Bax (indirect effect)
Bcl2 -| Bax
Cycs group (Cycs, 117700217 [CYC], 117701548 [CYC], 117704117 [CYC], 117717119 [CYC]) -> Casp9
Cycs group --- Apaf1
Casp9 -> Casp6; Casp3; Casp7

Genes
Pik3cb (117693421): phosphatidylinositol 4,5-bisphosphate 3-kinase catalytic subunit beta isoform [K00922; EC 2.7.1.153]
Pik3ca (117706649): phosphatidylinositol 4,5-bisphosphate 3-kinase catalytic subunit alpha isoform [K00922; EC 2.7.1.153]
Pik3cd (117708986): phosphatidylinositol 4,5-bisphosphate 3-kinase catalytic subunit delta isoform isoform X1 [K00922; EC 2.7.1.153]
Plcg1 (117703352): 1-phosphatidylinositol 4,5-bisphosphate phosphodiesterase gamma-1 [K01116; EC 3.1.4.11]
117699845: caspase-1-like [K01370; EC 3.4.22.36]
Casp1 (143439712): caspase-1 isoform X1 [K01370; EC 3.4.22.36]
117699743: interstitial collagenase B-like [K01388; EC 3.4.24.7]
117699745: interstitial collagenase B [K01388; EC 3.4.24.7]
117699856: interstitial collagenase A [K01388; EC 3.4.24.7]
143439570: interstitial collagenase B-like [K01388; EC 3.4.24.7]
143439571: interstitial collagenase B [K01388; EC 3.4.24.7]
143439703: interstitial collagenase A [K01388; EC 3.4.24.7]
117699631: stromelysin-1 [K01394; EC 3.4.24.17]
143439704: stromelysin-1 [K01394; EC 3.4.24.17]
Mmp9 (117704142): matrix metalloproteinase-9 [K01403; EC 3.4.24.35]
Apaf1 (117696384): apoptotic protease-activating factor 1 [K02084]
Apaf1 (143436070): apoptotic protease-activating factor [K02084]
Bad (117706557): bcl2-associated agonist of cell death isoform X1 [K02158]
Bax (117722249): apoptosis regulator BAX isoform X1 [K02159]
Bcl2 (117716348): apoptosis regulator Bcl-2 isoform X1 [K02161]
Calm1 (117697522): calmodulin-1 [K02183]
Calml4 (117699053): calmodulin-like protein 4 isoform X1 [K02183]
Calm3 (117700456): calmodulin-3 [K02183]
Calml3 (117713333): calmodulin-like protein 3 [K02183]
Calml5 (117713892): calmodulin-like protein 5 [K02183]
117715216: calmodulin [K02183]
Calm2 (117716931): calmodulin-2 [K02183]
117722538: calmodulin [K02183]
Calm1 (143436876): calmodulin-1 [K02183]
Calml4 (143439388): calmodulin-like protein 4 isoform X1 [K02183]
Calm3 (143440491): calmodulin-3 [K02183]
Casp3 (117721984): caspase-3 [K02187; EC 3.4.22.56]
Nfkb1 (117707042): nuclear factor NF-kappa-B p105 subunit isoform X1 [K02580]
Pik3r3 (117708961): phosphatidylinositol 3-kinase regulatory subunit gamma isoform X1 [K02649]
Pik3r2 (117721973): phosphatidylinositol 3-kinase regulatory subunit beta isoform X1 [K02649]
Pik3r1 (117723761): phosphatidylinositol 3-kinase regulatory subunit alpha isoform X2 [K02649]
Prkca (117709948): protein kinase C alpha type isoform X1 [K02677; EC 2.7.11.13]
Hras (117706664): GTPase HRas isoform X1 [K02833]
Gsk3b (117718295): glycogen synthase kinase-3 beta isoform X1 [K03083; EC 2.7.11.26]
Tnf (117724681): tumor necrosis factor isoform X1 [K03156]
Tnfrsf1a (117714946): tumor necrosis factor receptor superfamily member 1A [K03158]
Cd40 (117703570): tumor necrosis factor receptor superfamily member 5 isoform X1 [K03160]
Cd40lg (117695305): CD40 ligand [K03161]
Traf2 (117710914): TNF receptor-associated factor 2 [K03173; EC 2.3.2.27]
Traf3 (117697234): TNF receptor-associated factor 3 [K03174]
Traf3 (143436754): TNF receptor-associated factor 3 [K03174]
Traf6 (117703656): TNF receptor-associated factor 6 [K03175; EC 2.3.2.27]
Eif2s1 (117697169): eukaryotic translation initiation factor 2 subunit 1 [K03237]
Eif2s1 (143437063): eukaryotic translation initiation factor 2 subunit 1 [K03237]
Hspa8 (117698957): heat shock cognate 71 kDa protein [K03283]
117705832: heat shock cognate 71 kDa protein-like [K03283]
Hspa6 (117712747): LOW QUALITY PROTEIN: heat shock 70 kDa protein 6 [K03283]
117724403: heat shock 70 kDa protein 1A [K03283]
Hspa1a (117724405): heat shock 70 kDa protein 1A [K03283]
Hspa1l (117724950): heat shock 70 kDa protein 1-like [K03283]
117724951: heat shock 70 kDa protein 1A [K03283]
Hspa8 (143439043): heat shock cognate 71 kDa protein [K03283]
117693637: LOW QUALITY PROTEIN: 60 kDa heat shock protein, mitochondrial-like [K04077; EC 5.6.1.7]
117700686: 60 kDa heat shock protein, mitochondrial-like [K04077; EC 5.6.1.7]
Hspd1 (117705537): 60 kDa heat shock protein, mitochondrial [K04077; EC 5.6.1.7]
117694347: LOW QUALITY PROTEIN: heat shock protein HSP 90-beta-like [K04079]
117695077: LOW QUALITY PROTEIN: heat shock protein HSP 90-beta-like [K04079]
Hsp90aa1 (117697557): heat shock protein HSP 90-alpha [K04079]
117721709: heat shock protein HSP 90-beta-like [K04079]
Hsp90ab1 (117722670): heat shock protein HSP 90-beta [K04079]
Hsp90aa1 (143436766): heat shock protein HSP 90-alpha [K04079]
Ppp3cb (117705132): serine/threonine-protein phosphatase 2B catalytic subunit beta isoform isoform X1 [K04348; EC 3.1.3.16]
Ppp3cc (117705334): serine/threonine-protein phosphatase 2B catalytic subunit gamma isoform isoform X1 [K04348; EC 3.1.3.16]
Ppp3ca (117706625): serine/threonine-protein phosphatase 2B catalytic subunit alpha isoform isoform X1 [K04348; EC 3.1.3.16]
Rap1a (117707587): ras-related protein Rap-1A [K04353]
Mapk3 (117693439): mitogen-activated protein kinase 3 [K04371; EC 2.7.11.24]
Mapk1 (117717711): mitogen-activated protein kinase 1 [K04371; EC 2.7.11.24]
Atf4 (117719125): cyclic AMP-dependent transcription factor ATF-4 [K04374]
Fos (117697448): proto-oncogene c-Fos [K04379]
Fos (143436951): protein c-Fos [K04379]
Faslg (117716367): tumor necrosis factor ligand superfamily member 6 isoform X1 [K04389]
Fas (117700780): tumor necrosis factor receptor superfamily member 6 isoform X1 [K04390]
Cd14 (117719855): monocyte differentiation antigen CD14 [K04391]
Rac1 (117697870): ras-related C3 botulinum toxin substrate 1 isoform X1 [K04392]
Rac1 (143438080): ras-related C3 botulinum toxin substrate 1 isoform X1 [K04392]
Cdc42 (117708461): cell division control protein 42 homolog isoform X1 [K04393]
Casp6 (117707901): caspase-6 [K04396; EC 3.4.22.59]
Casp7 (117696275): caspase-7 [K04397; EC 3.4.22.60]
Casp8 (117704983): caspase-8 [K04398; EC 3.4.22.61]
Casp9 (117708916): caspase-9 [K04399; EC 3.4.22.62]
Tab1 (117719404): TGF-beta-activated kinase 1 and MAP3K7-binding protein 1 [K04403]
Tab2 (117700141): TGF-beta-activated kinase 1 and MAP3K7-binding protein 2 [K04404]
Tab2 (143440143): TAK1-binding protein 2 [K04404]
Map3k5 (117701010): mitogen-activated protein kinase kinase kinase 5 [K04426; EC 2.7.11.25]
Map3k5 (143441024): mitogen-activated protein kinase kinase kinase 5 isoform X1 [K04426; EC 2.7.11.25]
Map3k7 (117698575): mitogen-activated protein kinase kinase kinase 7 isoform X1 [K04427; EC 2.7.11.25]
Map3k7 (143438461): mitogen-activated protein kinase kinase kinase 7 isoform X1 [K04427; EC 2.7.11.25]
Map2k4 (117710639): dual specificity mitogen-activated protein kinase kinase 4 isoform X1 [K04430; EC 2.7.12.2]
Map2k7 (117697775): dual specificity mitogen-activated protein kinase kinase 7 isoform X1 [K04431; EC 2.7.12.2]
Map2k7 (143438140): dual specificity mitogen-activated protein kinase kinase 7 isoform X1 [K04431; EC 2.7.12.2]
Map2k3 (117710465): dual specificity mitogen-activated protein kinase kinase 3 isoform X1 [K04432; EC 2.7.12.2]
Map2k6 (117710811): dual specificity mitogen-activated protein kinase kinase 6 isoform X1 [K04433; EC 2.7.12.2]
Mapk8 (117705037): mitogen-activated protein kinase 8 isoform X1 [K04440; EC 2.7.11.24]
Mapk9 (117709966): mitogen-activated protein kinase 9 isoform X1 [K04440; EC 2.7.11.24]
Mapk12 (117718601): mitogen-activated protein kinase 12 isoform X1 [K04441; EC 2.7.11.24]
Mapk11 (117718602): mitogen-activated protein kinase 11 [K04441; EC 2.7.11.24]
Mapk14 (117724304): mitogen-activated protein kinase 14 isoform X1 [K04441; EC 2.7.11.24]
Mapk13 (117724423): mitogen-activated protein kinase 13 [K04441; EC 2.7.11.24]
Nfatc1 (117719854): nuclear factor of activated T-cells, cytoplasmic 1 isoform X1 [K04446]
Jak2 (117713084): tyrosine-protein kinase JAK2 [K04447; EC 2.7.10.2]
Jun (117709069): transcription factor AP-1 [K04448]
Tp53 (117710574): cellular tumor antigen p53 [K04451]
Ddit3 (117696642): DNA damage-inducible transcript 3 protein [K04452]
Ddit3 (143436303): DNA damage-inducible transcript 3 protein [K04452]
Akt1 (117697536): RAC-alpha serine/threonine-protein kinase isoform X1 [K04456; EC 2.7.11.1]
Akt2 (117706636): RAC-beta serine/threonine-protein kinase isoform X1 [K04456; EC 2.7.11.1]
Akt3 (117721481): RAC-gamma serine/threonine-protein kinase isoform X1 [K04456; EC 2.7.11.1]
Akt1 (143436721): RAC-alpha serine/threonine-protein kinase [K04456; EC 2.7.11.1]
117701914: inhibitor of nuclear factor kappa-B kinase subunit alpha-like [K04467; EC 2.7.11.10]
Chuk (117712831): inhibitor of nuclear factor kappa-B kinase subunit alpha isoform X1 [K04467; EC 2.7.11.10]
117715446: Ras homolog gene family, member A [K04513]
Rhoa (117725075): transforming protein RhoA [K04513]
Camk2g (117705311): calcium/calmodulin-dependent protein kinase type II subunit gamma isoform X1 [K04515; EC 2.7.11.17]
Camk2d (117707719): calcium/calmodulin-dependent protein kinase type II subunit delta isoform X1 [K04515; EC 2.7.11.17]
Camk2b (117713012): calcium/calmodulin-dependent protein kinase type II subunit beta isoform X1 [K04515; EC 2.7.11.17]
Camk2a (117719604): calcium/calmodulin-dependent protein kinase type II subunit alpha isoform X1 [K04515; EC 2.7.11.17]
Il1b (117704054): interleukin-1 beta isoform X1 [K04519]
Sod2 (143440059): superoxide dismutase [Mn], mitochondrial [K04564; EC 1.15.1.1]
Bcl2l1 (117703673): bcl-2-like protein 1 [K04570]
Stat3 (117710477): signal transducer and activator of transcription 3 isoform X1 [K04692]
Tnfsf10 (117707211): tumor necrosis factor ligand superfamily member 10 [K04721]
117704975: tumor necrosis factor receptor superfamily member 10B-like [K04722]
Bid (117715167): BH3-interacting domain death agonist [K04726]
Myd88 (117693388): myeloid differentiation primary response protein MyD88 [K04729]
Irak1 (117694459): interleukin-1 receptor-associated kinase 1 isoform X1 [K04730; EC 2.7.11.1]
Irak4 (117718426): interleukin-1 receptor-associated kinase 4 [K04733; EC 2.7.11.1]
Nfkbia (117717335): NF-kappa-B inhibitor alpha [K04734]
Rela (117722582): transcription factor p65 [K04735]
Itpr1 (117714720): inositol 1,4,5-trisphosphate-gated calcium channel ITPR1 [K04958]
Lbp (117703516): lipopolysaccharide-binding protein [K05399]
Ly96 (117698776): lymphocyte antigen 96 [K05400]
Ly96 (143438599): lymphocyte antigen 96 [K05400]
Tirap (117699498): toll/interleukin-1 receptor domain-containing adapter protein [K05403]
Tirap (143438948): toll-interleukin 1 receptor (TIR) domain-containing adaptor protein [K05403]
Il6 (117720807): interleukin-6 [K05405]
Il12a (117707571): interleukin-12 subunit alpha [K05406]
117711305: C-C motif chemokine 3 [K05408]
Ticam2 (117719825): TRIF-related adaptor molecule [K05409]
Tbk1 (117696401): serine/threonine-protein kinase TBK1 [K05410; EC 2.7.11.10]
Tbk1 (143436253): serine/threonine-protein kinase TBK1 [K05410; EC 2.7.11.10]
Irf3 (117708685): interferon regulatory factor 3 isoform X1 [K05411]
117708733: interferon alpha-12-like [K05414]
117709002: interferon alpha-12-like [K05414]
117709023: interferon alpha-9 [K05414]
117709053: interferon alpha-1-like [K05414]
117709056: interferon alpha-1-like isoform X1 [K05414]
117709071: interferon alpha-7-like [K05414]
117709072: interferon alpha-12-like [K05414]
117709075: interferon alpha-12-like [K05414]
117709078: interferon alpha-12-like [K05414]
117709079: interferon alpha-1 [K05414]
117709081: interferon alpha-12-like [K05414]
117709083: interferon alpha-12-like [K05414]
117709084: interferon alpha-7 [K05414]
117709085: interferon alpha-12-like [K05414]
117709086: interferon alpha-7-like [K05414]
117709102: interferon alpha-1-like [K05414]
Ifnb1 (117709633): interferon beta [K05415]
Il12b (117711474): interleukin-12 subunit beta [K05425]
117712876: growth-regulated alpha protein isoform X1 [K05505]
117712987: C-X-C motif chemokine 2 [K05505]
117713027: C-X-C motif chemokine 3 [K05505]
Nfe2l2 (117703103): nuclear factor erythroid 2-related factor 2 isoform X1 [K05638]
Abca1 (117708490): phospholipid-transporting ATPase ABCA1 [K05641]
Abcg1 (117724404): ATP-binding cassette sub-family G member 1 [K05679]
Src (117703400): proto-oncogene tyrosine-protein kinase Src isoform X1 [K05704; EC 2.7.10.2]
Ptk2 (117718495): focal adhesion kinase 1 isoform X1 [K05725; EC 2.7.10.2]
Vav2 (117703912): guanine nucleotide exchange factor VAV2 isoform X1 [K05730]
Vav1 (117705309): proto-oncogene vav isoform X1 [K05730]
Vav3 (117707010): guanine nucleotide exchange factor VAV3 isoform X1 [K05730]
Ticam1 (117704938): TIR domain-containing adapter molecule 1 [K05842]
Lyn (117698663): tyrosine-protein kinase Lyn isoform X1 [K05854; EC 2.7.10.2]
Lyn (143438577): tyrosine-protein kinase Lyn isoform X1 [K05854; EC 2.7.10.2]
Plcb4 (117703017): 1-phosphatidylinositol 4,5-bisphosphate phosphodiesterase beta-4 isoform X8 [K05858; EC 3.1.4.11]
Plcb1 (117703351): LOW QUALITY PROTEIN: 1-phosphatidylinositol 4,5-bisphosphate phosphodiesterase beta-1 [K05858; EC 3.1.4.11]
Plcb2 (117703529): 1-phosphatidylinositol 4,5-bisphosphate phosphodiesterase beta-2 isoform X2 [K05858; EC 3.1.4.11]
Plcb3 (117712005): 1-phosphatidylinositol 4,5-bisphosphate phosphodiesterase beta-3 isoform X1 [K05858; EC 3.1.4.11]
Cd36 (117720312): platelet glycoprotein 4 [K06259]
117701820: serine/threonine-protein phosphatase 2B regulatory subunit [K06268]
Ppp3r2 (117709539): calcineurin subunit B type 2 [K06268]
Ppp3r1 (117712605): calcineurin subunit B type 1 [K06268]
Pdpk1 (117710000): 3-phosphoinositide-dependent protein kinase 1 isoform X2 [K06276; EC 2.7.11.1]
Icam1 (117714210): intercellular adhesion molecule 1 [K06490]
Sele (117716481): E-selectin [K06494]
117716615: E-selectin-like [K06494]
Selp (117716337): P-selectin [K06496]
Vcam1 (117707792): vascular cell adhesion protein 1 [K06527]
Ikbkb (117721547): inhibitor of nuclear factor kappa-B kinase subunit beta isoform X3 [K07209; EC 2.7.11.10]
Ikbkg (117695513): NF-kappa-B essential modulator isoform X1 [K07210]
Ikbke (117716315): inhibitor of nuclear factor kappa-B kinase subunit epsilon isoform X1 [K07211; EC 2.7.11.10]
117698968: cytochrome P450 family 1 subfamily A1 [K07408; EC 1.14.14.1]
117709291: cytochrome P450 2J4-like isoform X1 [K07418; EC 1.14.14.1, 1.14.14.73, 1.14.14.74, 1.14.14.75]
117709292: cytochrome P450 2J3 isoform X1 [K07418; EC 1.14.14.1, 1.14.14.73, 1.14.14.74, 1.14.14.75]
117709294: cytochrome P450 2J6 [K07418; EC 1.14.14.1, 1.14.14.73, 1.14.14.74, 1.14.14.75]
117709295: cytochrome P450 2J5-like [K07418; EC 1.14.14.1, 1.14.14.73, 1.14.14.74, 1.14.14.75]
117709296: cytochrome P450 2J4-like [K07418; EC 1.14.14.1, 1.14.14.73, 1.14.14.74, 1.14.14.75]
117709297: LOW QUALITY PROTEIN: cytochrome P450 2J4-like [K07418; EC 1.14.14.1, 1.14.14.73, 1.14.14.74, 1.14.14.75]
117709298: cytochrome P450 2J5-like [K07418; EC 1.14.14.1, 1.14.14.73, 1.14.14.74, 1.14.14.75]
117709299: LOW QUALITY PROTEIN: cytochrome P450 2J4-like [K07418; EC 1.14.14.1, 1.14.14.73, 1.14.14.74, 1.14.14.75]
Kras (117714902): GTPase KRas isoform X1 [K07827]
Nras (117706966): GTPase NRas [K07828]
Rap1b (117696422): ras-related protein Rap-1b [K07836]
Rap1b (143436226): Ras-related protein Rap-1B [K07836]
Nox1 (117694331): NADPH oxidase 1 isoform X1 [K08008]
Cyba (117723186): cytochrome b-245 light chain [K08009]
Ncf2 (117716279): neutrophil cytosol factor 2 [K08010]
Ncf1 (117698038): neutrophil cytosol factor 1 isoform X1 [K08011]
Ncf1 (143437866): neutrophil cytosol factor 1 [K08011]
Ncf4 (117719075): neutrophil cytosol factor 4 [K08012]
Rxra (117703056): retinoic acid receptor RXR-alpha [K08524]
Rxrb (117724480): retinoic acid receptor RXR-beta isoform X1 [K08525]
Rxrg (117716555): retinoic acid receptor RXR-gamma isoform X1 [K08526]
Pparg (117715534): peroxisome proliferator-activated receptor gamma isoform X1 [K08530]
117700217: cytochrome c [K08738]
117701548: cytochrome c [K08738]
117704117: cytochrome c [K08738]
117717119: cytochrome c [K08738]
Cycs (117720836): cytochrome c [K08738]
Apoa1 (117699369): apolipoprotein A-I [K08757]
Apoa4 (117699343): apolipoprotein A-IV [K08760]
Apoa4 (143439137): apolipoprotein A-IV [K08760]
Olr1 (117715508): oxidized low-density lipoprotein receptor 1 isoform X1 [K08763]
Ern1 (117710754): serine/threonine-protein kinase/endoribonuclease IRE1 [K08852; EC 2.7.11.1, 3.1.26.-]
Eif2ak3 (117715254): eukaryotic translation initiation factor 2-alpha kinase 3 isoform X1 [K08860; EC 2.7.11.1]
Xbp1 (117712939): LOW QUALITY PROTEIN: X-box-binding protein 1 [K09027]
Atf6 (117712775): cyclic AMP-dependent transcription factor ATF-6 alpha [K09054]
Pou2f3 (117699297): POU domain, class 2, transcription factor 3 [K09364]
Pou2f2 (117710792): POU domain, class 2, transcription factor 2 isoform X10 [K09364]
Pou2f1 (117716229): POU domain, class 2, transcription factor 1 isoform X1 [K09364]
Pou2f3 (143439061): POU domain, class 2, transcription factor 3 [K09364]
Irf7 (117713181): interferon regulatory factor 7 isoform X1 [K09447]
Hsp90b1 (117696239): endoplasmin [K09487]
Hsp90b1 (143436032): endoplasmin [K09487]
Hspa4 (117710038): heat shock 70 kDa protein 4 [K09489]
Hspa5 (117703982): endoplasmic reticulum chaperone BiP [K09490; EC 5.6.1.10]
Tlr2 (117707783): toll-like receptor 2 [K10159]
Tlr4 (117709586): toll-like receptor 4 isoform X1 [K10160]
Tlr6 (117712826): toll-like receptor 6 [K10169]
Mib2 (117708295): E3 ubiquitin-protein ligase MIB2 isoform X1 [K10645; EC 2.3.2.27]
Mib1 (117719679): E3 ubiquitin-protein ligase MIB1 [K10645; EC 2.3.2.27]
Ero1a (117705303): ERO1-like protein alpha [K10950; EC 1.8.4.-]
Arhgef1 (117711152): rho guanine nucleotide exchange factor 1 isoform X1 [K12330]
Ldlr (117713690): low-density lipoprotein receptor isoform X3 [K12473]
Ccl5 (117711280): C-C motif chemokine 5 [K12499]
Tank (117704595): TRAF family member-associated NF-kappa-B activator [K12650]
117713791: apoptosis-associated speck-like protein containing a CARD [K12799]
Nlrp3 (117711104): NACHT, LRR and PYD domains-containing protein 3 isoform X1 [K12800]
Nos3 (117720753): nitric oxide synthase, endothelial [K13242; EC 1.14.13.39]
Apob (117717065): apolipoprotein B-100 [K14462]
117709856: C-C motif chemokine 2 [K14624]
117711484: C-C motif chemokine 12-like [K14624]
Nfatc2 (117703908): nuclear factor of activated T-cells, cytoplasmic 2 isoform X1 [K17332]
Nfatc3 (117723386): nuclear factor of activated T-cells, cytoplasmic 3 [K17333]
Rock2 (117716790): rho-associated protein kinase 2 [K17388; EC 2.7.11.39]
Ager (117724835): advanced glycosylation end product-specific receptor isoform X1 [K19722]
Vldlr (117704553): very low-density lipoprotein receptor isoform X1 [K20053]
Cybb (117694361): cytochrome b-245 heavy chain [K21421; EC 1.-.-.-]
Hspa2 (117697128): heat shock 70kDa protein 2 [K26598]
Hspa2 (143437082): heat shock-related 70 kDa protein 2 [K26598]

This pathway is Lipid and atherosclerosis - Arvicanthis niloticus (African grass rat).
KEGG pathway anu05417
Class: Human Diseases > Cardiovascular disease
